A KEGG organism pathway
Organism: Mycobacteroides saopaulense (Prokaryotes > Bacteria > Actinomycetota > Mycobacteroides)
Projected from a reference pathway through KEGG orthologs, so not all of it need apply to this organism.

Reaction sequence 1 (genes listed for only part of it):
1) GTP => Formamidopyrimidine nucleoside triphosphate. GTP + H2O <=> Formamidopyrimidine nucleoside triphosphate (R00428, EC 3.5.4.16). Catalysed by GTP cyclohydrolase IA: MYCSP_02255.
2) Formamidopyrimidine nucleoside triphosphate => 2,5-Diaminopyrimidine nucleoside triphosphate. Formamidopyrimidine nucleoside triphosphate + H2O <=> 2,5-Diaminopyrimidine nucleoside triphosphate + Formate (R05046, EC 3.5.4.16). Catalysed by GTP cyclohydrolase IA: MYCSP_02255.
3) 2,5-Diaminopyrimidine nucleoside triphosphate <=> 2,5-Diamino-6-(5'-triphosphoryl-3',4'-trihydroxy-2'-oxopentyl)-amino-4-oxopyrimidine (R05048, EC 3.5.4.16). Catalysed by GTP cyclohydrolase IA: MYCSP_02255.
4) 2,5-Diamino-6-(5'-triphosphoryl-3',4'-trihydroxy-2'-oxopentyl)-amino-4-oxopyrimidine => 7,8-Dihydroneopterin 3'-triphosphate. 7,8-Dihydroneopterin 3'-triphosphate + H2O <=> 2,5-Diamino-6-(5'-triphosphoryl-3',4'-trihydroxy-2'-oxopentyl)-amino-4-oxopyrimidine (R04639, EC 3.5.4.16). Catalysed by GTP cyclohydrolase IA: MYCSP_02255.
5) 7,8-Dihydroneopterin 3'-triphosphate => Dihydroneopterin phosphate. Reaction R04638. No gene is listed for this step.
6) Dihydroneopterin phosphate => 7,8-Dihydroneopterin. Reaction R04621. No gene is listed for this step.
* Alternative to steps 5-6: 7,8-Dihydroneopterin 3'-triphosphate => 7,8-Dihydroneopterin. 7,8-Dihydroneopterin 3'-triphosphate + 3 H2O <=> 7,8-Dihydroneopterin + 3 Orthophosphate (R04620, EC 3.1.3.1). Catalysed by alkaline phosphatase: MYCSP_00410; alkaline phosphatase D: MYCSP_17300.
7) 7,8-Dihydroneopterin => 6-(Hydroxymethyl)-7,8-dihydropterin. 7,8-Dihydroneopterin <=> Glycolaldehyde + 6-(Hydroxymethyl)-7,8-dihydropterin (R03504, EC 4.1.2.25). Catalysed by 7,8-dihydroneopterin aldolase/epimerase/oxygenase: MYCSP_02265.
8) 6-(Hydroxymethyl)-7,8-dihydropterin => 6-Hydroxymethyl-7,8-dihydropterin diphosphate. ATP + 6-(Hydroxymethyl)-7,8-dihydropterin <=> AMP + 6-Hydroxymethyl-7,8-dihydropterin diphosphate (R03503, EC 2.7.6.3). Catalysed by 2-amino-4-hydroxy-6-hydroxymethyldihydropteridine diphosphokinase: MYCSP_02270.
9) From the product of step 7: 6-(Hydroxymethyl)-7,8-dihydropterin => Dihydropteroate. 6-(Hydroxymethyl)-7,8-dihydropterin + 4-Aminobenzoate <=> Dihydropteroate + H2O (R03066, EC 2.5.1.15). Catalysed by dihydropteroate synthase: MYCSP_05935, MYCSP_02260.
10) From the product of step 8: 6-Hydroxymethyl-7,8-dihydropterin diphosphate => Dihydropteroate. 6-Hydroxymethyl-7,8-dihydropterin diphosphate + 4-Aminobenzoate <=> Diphosphate + Dihydropteroate (R03067, EC 2.5.1.15). Catalysed by dihydropteroate synthase: MYCSP_05935, MYCSP_02260.
11) Dihydropteroate => Dihydrofolate. ATP + Dihydropteroate + L-Glutamate <=> ADP + Orthophosphate + Dihydrofolate (R02237, EC 6.3.2.12, 6.3.2.17). Catalysed by dihydrofolate synthase / folylpolyglutamate synthase: MYCSP_07255.
12) Dihydrofolate <=> Tetrahydrofolate. Tetrahydrofolate + NAD+ <=> Dihydrofolate + NADH + H+ (R00936, EC 1.5.1.3). Catalysed by dihydrofolate reductase: MYCSP_13990. Alternatively: Tetrahydrofolate + NADP+ <=> Dihydrofolate + NADPH + H+ (R00939, EC 1.5.1.3). Catalysed by dihydrofolate reductase: MYCSP_13990.

Reaction sequence 2 (genes listed for only part of it):
1) GTP => (8S)-3',8-Cyclo-7,8-dihydroguanosine 5'-triphosphate. GTP + S-Adenosyl-L-methionine + Reduced acceptor <=> (8S)-3',8-Cyclo-7,8-dihydroguanosine 5'-triphosphate + 5'-Deoxyadenosine + L-Methionine + Acceptor (R09394, EC 4.1.99.22). Catalysed by GTP 3',8-cyclase: MYCSP_03645.
2) (8S)-3',8-Cyclo-7,8-dihydroguanosine 5'-triphosphate => Precursor Z. (8S)-3',8-Cyclo-7,8-dihydroguanosine 5'-triphosphate + H2O <=> Precursor Z + Diphosphate (R11372, EC 4.6.1.17). Catalysed by cyclic pyranopterin monophosphate synthase: MYCSP_03605.
3) Precursor Z => Molybdopterin. Precursor Z + 2 Thiocarboxy-[sulfur-carrier protein] <=> Molybdopterin + 2 Sulfur-carrier protein (R09395, EC 2.8.1.12). Catalysed by molybdopterin synthase catalytic subunit: MYCSP_03615.
4) Molybdopterin => Adenylated molybdopterin. Reaction R09726. No gene is listed for this step.
5) Adenylated molybdopterin => Molybdoenzyme molybdenum cofactor. Adenylated molybdopterin + Molybdate <=> Molybdoenzyme molybdenum cofactor + AMP + H2O (R09735, EC 2.10.1.1). Catalysed by molybdopterin molybdotransferase: MYCSP_04735, MYCSP_02760.

Further reactions:
* GTP => 2,5-Diamino-6-(5-phospho-D-ribosylamino)pyrimidin-4(3H)-one. GTP + 4 H2O <=> Formate + 2,5-Diamino-6-(5-phospho-D-ribosylamino)pyrimidin-4(3H)-one + 2 Orthophosphate (R00425, EC 3.5.4.25). Catalysed by 3,4-dihydroxy 2-butanone 4-phosphate synthase / GTP cyclohydrolase II: MYCSP_12450.
* 7,8-Dihydroneopterin => 7,8-Dihydroxanthopterin. 7,8-Dihydroneopterin + Oxygen <=> 7,8-Dihydroxanthopterin + Formate + Glycolaldehyde (R11037, EC 1.13.11.81). Catalysed by 7,8-dihydroneopterin aldolase/epimerase/oxygenase: MYCSP_02265.
* 7,8-Dihydroneopterin <=> 7,8-Dihydromonapterin (R11073, EC 5.1.99.8). Catalysed by 7,8-dihydroneopterin aldolase/epimerase/oxygenase: MYCSP_02265.
* Dihydrofolate <=> Folate. Dihydrofolate + NAD+ <=> Folate + NADH + H+ (R02235, EC 1.5.1.3). Catalysed by dihydrofolate reductase: MYCSP_13990.
* Folate => Tetrahydrofolate. Tetrahydrofolate + 2 NAD+ <=> Folate + 2 NADH + 2 H+ (R00937, EC 1.5.1.3). Catalysed by dihydrofolate reductase: MYCSP_13990.
* Tetrahydrofolate <=> THF-L-glutamate. ATP + Tetrahydrofolate + L-Glutamate <=> ADP + Orthophosphate + THF-L-glutamate (R00942, EC 6.3.2.17). Catalysed by dihydrofolate synthase / folylpolyglutamate synthase: MYCSP_07255.
* Folate => Tetrahydrofolate. Tetrahydrofolate + 2 NADP+ <=> Folate + 2 NADPH + 2 H+ (R00940, EC 1.5.1.3). Catalysed by dihydrofolate reductase: MYCSP_13990.
* Dihydrofolate <=> Folate. Dihydrofolate + NADP+ <=> Folate + NADPH + H+ (R02236, EC 1.5.1.3). Catalysed by dihydrofolate reductase: MYCSP_13990.
* 4a-Hydroxytetrahydrobiopterin => Dihydrobiopterin. 4a-Hydroxytetrahydrobiopterin <=> Dihydrobiopterin + H2O (R04734, EC 4.2.1.96). Catalysed by 4a-hydroxytetrahydrobiopterin dehydratase: MYCSP_05750.
* 7,8-Dihydrobiopterin => Tetrahydrobiopterin. Tetrahydrobiopterin + NADP+ <=> 7,8-Dihydrobiopterin + NADPH + H+ (R11765, EC 1.5.1.3). Catalysed by dihydrofolate reductase: MYCSP_13990.
* Molybdoenzyme molybdenum cofactor => Guanylyl molybdenum cofactor. Molybdoenzyme molybdenum cofactor + GTP <=> Guanylyl molybdenum cofactor + Diphosphate (R11581, EC 2.7.7.77). Catalysed by molybdenum cofactor guanylyltransferase: MYCSP_07220.
* Chorismate => 4-Amino-4-deoxychorismate. Chorismate + L-Glutamine <=> 4-Amino-4-deoxychorismate + L-Glutamate (R01716, EC 2.6.1.85). Catalysed by para-aminobenzoate synthetase component II: MYCSP_00175; para-aminobenzoate synthetase component I: MYCSP_04850.
* 4-Amino-4-deoxychorismate => 4-Aminobenzoate. 4-Amino-4-deoxychorismate <=> 4-Aminobenzoate + Pyruvate (R05553, EC 4.1.3.38). Catalysed by 4-amino-4-deoxychorismate lyase: MYCSP_03205.
* THF-polyglutamate <=> THF-polyglutamate. ATP + THF-polyglutamate(n) + L-Glutamate <=> ADP + Orthophosphate + THF-polyglutamate(n+1) (R04241, EC 6.3.2.17). Catalysed by dihydrofolate synthase / folylpolyglutamate synthase: MYCSP_07255.

This pathway is Folate biosynthesis - Mycobacteroides saopaulense.
KEGG pathway msao00790
Class: Metabolism > Metabolism of cofactors and vitamins

Modules complete in this genome:
* Tetrahydrofolate biosynthesis, GTP => THF (M00126)
